Organism: Kluyvera cryocrescens. Proteins placed by automatic annotation (unreviewed entries).

Sub-pathway: 5-amino-1-(5-phospho-D-ribosyl)imidazole-4-carboxamide from 5-amino-1-(5-phospho-D-ribosyl)imidazole-4-carboxylate
Step 1 of 2: phosphoribosylaminoimidazolesuccinocarboxamide synthase (EC 6.3.2.6). Genes: purC (NCTC12993_03180, A0A485AUH2)
  5-amino-1-(5-phospho-D-ribosyl)imidazole-4-carboxylate + L-aspartate + ATP = (2S)-2-[5-amino-1-(5-phospho-beta-D-ribosyl)imidazole-4-carboxamido]succinate + ADP + phosphate + 2 H(+) [RHEA:22628]
Step 2 of 2: adenylosuccinate lyase (EC 4.3.2.2). Genes: purB_4 (NCTC12993_06095, A0A485C8K1)
  N(6)-(1,2-dicarboxyethyl)-AMP = fumarate + AMP [RHEA:16853]
  (2S)-2-[5-amino-1-(5-phospho-beta-D-ribosyl)imidazole-4-carboxamido]succinate = 5-amino-1-(5-phospho-beta-D-ribosyl)imidazole-4-carboxamide + fumarate [RHEA:23920]

Sub-pathway: IMP from 5-formamido-1-(5-phospho-D-ribosyl)imidazole-4-carboxamide
Step 1 of 1: IMP cyclohydrolase (EC 3.5.4.10); phosphoribosylaminoimidazolecarboxamide formyltransferase (EC 2.1.2.3). Genes: purH (NCTC12993_04191, A0A2X3DWB3)
  IMP + H2O = 5-formamido-1-(5-phospho-D-ribosyl)imidazole-4-carboxamide [RHEA:18445]
  (6R)-10-formyltetrahydrofolate + 5-amino-1-(5-phospho-beta-D-ribosyl)imidazole-4-carboxamide = 5-formamido-1-(5-phospho-D-ribosyl)imidazole-4-carboxamide + (6S)-5,6,7,8-tetrahydrofolate [RHEA:22192]

Sub-pathway: N(1)-(5-phospho-D-ribosyl)glycinamide from 5-phospho-alpha-D-ribose 1-diphosphate
Step 1 of 2: amidophosphoribosyltransferase (EC 2.4.2.14). Genes: purF (NCTC12993_03374, A0A2X3GEL0)
  5-phospho-beta-D-ribosylamine + L-glutamate + diphosphate = 5-phospho-alpha-D-ribose 1-diphosphate + L-glutamine + H2O [RHEA:14905]
Step 2 of 2: phosphoribosylamine--glycine ligase (EC 6.3.4.13). Genes: purD (NCTC12993_04190, A0A485B7B8)
  5-phospho-beta-D-ribosylamine + glycine + ATP = N(1)-(5-phospho-beta-D-ribosyl)glycinamide + ADP + phosphate + H(+) [RHEA:17453]

Sub-pathway: N(2)-formyl-N(1)-(5-phospho-D-ribosyl)glycinamide from N(1)-(5-phospho-D-ribosyl)glycinamide (10-formyl THF route)
Step 1 of 1: phosphoribosylglycinamide formyltransferase 1 (EC 2.1.2.2). Genes: purN (NCTC12993_03151, A0A2X3EH33)
  N(1)-(5-phospho-beta-D-ribosyl)glycinamide + (6R)-10-formyltetrahydrofolate = N(2)-formyl-N(1)-(5-phospho-beta-D-ribosyl)glycinamide + (6S)-5,6,7,8-tetrahydrofolate + H(+) [RHEA:15053]

Sub-pathway: N(2)-formyl-N(1)-(5-phospho-D-ribosyl)glycinamide from N(1)-(5-phospho-D-ribosyl)glycinamide (formate route)
Step 1 of 1: phosphoribosylglycinamide formyltransferase 2 (EC 6.3.1.21). Genes: purT (NCTC12993_00330, A0A485A6W8)
  N(1)-(5-phospho-beta-D-ribosyl)glycinamide + formate + ATP = N(2)-formyl-N(1)-(5-phospho-beta-D-ribosyl)glycinamide + ADP + phosphate + H(+) [RHEA:24829]

Sub-pathway: 5-amino-1-(5-phospho-D-ribosyl)imidazole from N(2)-formyl-N(1)-(5-phospho-D-ribosyl)glycinamide
Step 1 of 2: phosphoribosylformylglycinamidine synthase (EC 6.3.5.3). Genes: purL (NCTC12993_02967, A0A485AQI8)
  N(2)-formyl-N(1)-(5-phospho-beta-D-ribosyl)glycinamide + L-glutamine + ATP + H2O = 2-formamido-N(1)-(5-O-phospho-beta-D-ribosyl)acetamidine + L-glutamate + ADP + phosphate + H(+) [RHEA:17129]
Step 2 of 2: phosphoribosylformylglycinamidine cyclo-ligase (EC 6.3.3.1). Genes: purM (NCTC12993_03152, A0A2X3DX30)
  2-formamido-N(1)-(5-O-phospho-beta-D-ribosyl)acetamidine + ATP = 5-amino-1-(5-phospho-beta-D-ribosyl)imidazole + ADP + phosphate + H(+) [RHEA:23032]

Sub-pathway: formate from 10-formyl-5,6,7,8-tetrahydrofolate
Step 1 of 1: formyltetrahydrofolate deformylase (EC 3.5.1.10). Genes: purU (NCTC12993_05069, A0A2X3EFY9)
  (6R)-10-formyltetrahydrofolate + H2O = (6S)-5,6,7,8-tetrahydrofolate + formate + H(+) [RHEA:19833]

Pathway: IMP biosynthesis via de novo pathway (purine metabolism) in Kluyvera cryocrescens.
